# Protein biosynthesis > organelle machinery > plastidial ribosome > large ribosomal subunit proteome > component psRPL17

Organism: Arabidopsis thaliana
Source: MapMan bin assignment (PLAZA 5.0)

Genes assigned to this bin (1):
- AT3G54210 (Ribosomal protein L17 family protein)

Identifier: 17.7.2.1.15
Parent bin: Protein biosynthesis > organelle machinery > plastidial ribosome > large ribosomal subunit proteome
